A KEGG organism pathway
Organism: Pseudomonas wayambapalatensis (Prokaryotes > Bacteria > other Gammaproteobacteria > Pseudomonas)
The steps and any description are KEGG's general ones. This genome's genes are matched to them by orthology.

[Reactions]
* Palmitoyl-CoA => Hexadecanoic acid. Palmitoyl-CoA + H2O <=> CoA + Hexadecanoic acid (R01274, EC 3.1.2.2, 3.1.2.20, 3.1.2.-). Catalysed by acyl-CoA thioesterase I: HU734_016980; acyl-CoA thioesterase II: tesB (HU734_022755); acyl-CoA thioesterase: HU734_001210.

Name of this pathway: Biosynthesis of unsaturated fatty acids - Pseudomonas wayambapalatensis
KEGG pathway pwy01040
Class: Metabolism > Lipid metabolism
